Organism: Ancylobacter pratisalsi DSM 102029, genome GCF_010669125.1 (Alphaproteobacteria); 15 of 18 orthologous groups of one pathway present.

- VirB1, Type IV secretion system lytic transglycosylase VirB1 (COG6031): G3A50_RS21710 (WP_163078088.1, 215 aa)
- VirB2, Type IV secretion/DNA transfer system pilin VirB2/TrbC (COG3838): G3A50_RS03910 (WP_232847532.1, 87 aa), G3A50_RS17310 (WP_099555744.1, 110 aa), G3A50_RS21705 (WP_126278327.1, 109 aa)
- VirB3, Type IV secretion system core protein VirB3 (COG3702): G3A50_RS21700 (WP_163078084.1, 116 aa)
- VirB4, Type IV secretion system ATPase VirB4 (COG3451): G3A50_RS03920 (WP_163074038.1, 812 aa), G3A50_RS17300 (WP_163076415.1, 818 aa), G3A50_RS21695 (WP_163078082.1, 785 aa)
- VirB6, Type IV secretion/DNA transfer system core protein VirB6, VirB6//TrbL family (COG3704): G3A50_RS21680 (WP_163078076.1, 303 aa)
- VirB8, Type IV secretion/DNA transfer system core protein VirB8 (COG3736): G3A50_RS21670 (WP_163078419.1, 222 aa)
- VirB9, Type IV secretion/DNA transfer system protein VirB9/TraO/TrbG/CagX (COG3504): G3A50_RS03945 (WP_163074042.1, 327 aa), G3A50_RS17275 (WP_163076410.1, 349 aa), G3A50_RS21665 (WP_163078073.1, 290 aa)
- VirB10, Type IV secretion/DNA transfer system protein VirB10/TraF (COG2948): G3A50_RS03950 (WP_163074043.1, 393 aa), G3A50_RS17270 (WP_163076409.1, 407 aa), G3A50_RS21660 (WP_163078069.1, 385 aa)
- VirB11, Type IV secretion system ATPase VirB11/Archaellum biosynthesis ATPase ArlI/FlaI (COG0630): G3A50_RS21655 (WP_163078066.1, 354 aa)
- VirD2, Type IV secretion/DNA transfer system DNA endonuclease (relaxase) VirD2 (COG3843): G3A50_RS03845 (WP_163074025.1, 579 aa), G3A50_RS14180 (WP_163075869.1, 686 aa), G3A50_RS17380 (WP_163076429.1, 579 aa)
- VirD4, Type IV secretion/DNA transfer system ATPase VirD4/TraG/TraD (COG3505): G3A50_RS03850 (WP_163074026.1, 663 aa), G3A50_RS17375 (WP_163077785.1, 662 aa), G3A50_RS22220 (WP_170308676.1, 639 aa)
- TraF, Type IV secretion/DNA transfer system protease TraF (COG4959): G3A50_RS03835 (WP_163074023.1, 181 aa), G3A50_RS17395 (WP_163076432.1, 181 aa)
- TrbD, Type IV secretion/DNA transfer system protein TrbD, VirB3/TrbD family (COG5268): G3A50_RS03915 (WP_163074037.1, 89 aa), G3A50_RS17305 (WP_163076416.1, 93 aa)
- TrbF, Type IV secretion/DNA transfer system protein TrbF, VirB8/TrbF family (COG3701): G3A50_RS03940 (WP_163074041.1, 229 aa), G3A50_RS17280 (WP_163076411.1, 227 aa)
- TrbL, Type IV secretion/DNA transfer system protein TrbL, VirB6//TrbL family (COG3846): G3A50_RS03935 (WP_163077271.1, 408 aa), G3A50_RS17285 (WP_163076412.1, 453 aa)
Not found in this genome: VirB5 (COG6032), VirB7 (COG6033), VirJ (COG3946)

Pathway or system: Type IV secretion system.
